# RNA biosynthesis > transcriptional regulation > B3  transcription factor superfamily

Organism: Dioscorea dumetorum
Source: MapMan bin assignment (PLAZA 5.0)

RNA biosynthesis > transcriptional regulation > B3  transcription factor superfamily > transcription factor (ARF) (30):
DDU002G0321, DDU049G0189, DDU272G0364, DDU272G0460, DDU273G0069, DDU314G0166, DDU358G0027, DDU407G0250, DDU440G0194, DDU466G0005, DDU469G0233, DDU479G0037, DDU500G0223, DDU506G0139, DDU506G0241, DDU518G0037, DDU556G0971, DDU556G1022, DDU565G0215, DDU613G0486, DDU650G0001, DDU689G0341, DDU729G0013, DDU730G0008, DDU731G0008,
DDU739G0601, DDU771G0004, DDU776G0025, DDU826G0001, DDU914G0251

RNA biosynthesis > transcriptional regulation > B3  transcription factor superfamily > transcription factor (REM) (6):
- DDU272G0329
- DDU314G0233
- DDU330G0009
- DDU477G0275
- DDU482G0141
- DDU613G0787

RNA biosynthesis > transcriptional regulation > B3  transcription factor superfamily > transcription factor (RAV/NGATHA) (7):
- DDU556G0590
- DDU556G0553
- DDU469G0392
- DDU273G0176
- DDU556G1139
- DDU739G0275
- DDU002G0636

RNA biosynthesis > transcriptional regulation > B3  transcription factor superfamily > transcription factor (LAV-VAL) (7):
DDU191G0004, DDU237G0002, DDU238G0012, DDU256G0298, DDU272G0044, DDU274G0521, DDU874G0007

RNA biosynthesis > transcriptional regulation > B3  transcription factor superfamily > transcription factor (LAV-ABI3) (1):
- DDU314G0104

Identifier: 15.5.5
Parent bin: RNA biosynthesis > transcriptional regulation
Child terms with annotated genes: RNA biosynthesis > transcriptional regulation > B3  transcription factor superfamily > transcription factor (ARF) (30); RNA biosynthesis > transcriptional regulation > B3  transcription factor superfamily > transcription factor (REM) (6); RNA biosynthesis > transcriptional regulation > B3  transcription factor superfamily > transcription factor (RAV/NGATHA) (7); RNA biosynthesis > transcriptional regulation > B3  transcription factor superfamily > transcription factor (LAV-VAL) (7); RNA biosynthesis > transcriptional regulation > B3  transcription factor superfamily > transcription factor (LAV-ABI3) (1)
